# Chromatin organisation > post-translational histone modification > histone deacetylation > HD1 histone deacetylase family > class-III histone deacetylase

Organism: Medicago truncatula
Source: MapMan bin assignment (PLAZA 5.0)

Genes assigned to this bin (1):
- Medtr1g016440

Identifier: 12.3.2.1.3
Parent bin: Chromatin organisation > post-translational histone modification > histone deacetylation > HD1 histone deacetylase family
